Neurotransmitter uptake and metabolism In glial cells

Organism: Bos taurus
Source: Reactome R-BTA-112313; GO: neurotransmitter uptake (GO:0001504)

Inferred computationally, by protein orthology, from the curated human pathway; names of forms and residue numbers follow that pathway's proteins.

Parent pathway: Transmission across Chemical Synapses
Sub-pathways:
- Astrocytic Glutamate-Glutamine Uptake And Metabolism

Members (sub-pathways included) (4): GLUL, SLC1A2, SLC1A3, SLC38A1